KBase model GCF_000144915.1: Fructose and mannose metabolism
Organism: Acidilobus saccharovorans 345-15
3 reactions and 1 gene.
The model file names no subsystems; reactions are grouped by the subsystem or pathway that their identifiers have in BiGG, VMH, KEGG or MetaCyc, so a group may be only a fragment of its pathway.

1. D-Mannose 6-phosphate 1,6-phosphomutase (rxn01329_c0), EC 5.4.2.8
   D-mannose-6-phosphate ⇌ D-Mannose1-phosphate  (cytosol)
   Genes: ASAC_RS01855
   KEGG R01818

2. GTP:alpha-D-mannose-1-phosphate guanylyltransferase (rxn00641_c0), EC 2.7.7.13
   GTP + D-Mannose1-phosphate ⇌ PPi + GDP-mannose  (cytosol)
   Genes: ASAC_RS01855
   KEGG R00885

3. GDP-mannose mannophosphohydrolase (rxn00639_c0), EC 3.6.1.-, 3.6.1.21
   2 H+ + GMP + D-Mannose1-phosphate → H2O + GDP-mannose  (cytosol)
   KEGG R00881